Pathway: Pentose and glucuronate interconversions - Anopheles coluzzii
KEGG pathway acoz00040
Organism: Anopheles coluzzii (Eukaryotes > Animals > Insects > Diptera)
Derived from the reference map by orthology, which does not show that the pathway is active here.
Class: Metabolism > Carbohydrate metabolism

Glucuronate pathway (uronate pathway) (module M00014, complete in this genome)
1) UDP-glucose <=> UDP-glucuronate. UDP-glucose + H2O + 2 NAD+ <=> UDP-glucuronate + 2 NADH + 2 H+ (R00286, EC 1.1.1.22). Catalysed by UDPglucose 6-dehydrogenase: sgl (120949771).
2) UDP-glucuronate <=> beta-D-Glucuronoside. UDP-glucuronate + ROH <=> UDP + beta-D-Glucuronoside (R01383, EC 2.4.1.17). Catalysed by glucuronosyltransferase: 120951287, 120958710, 120959006, 120959007, 120960113, 120953259, 120953260, 120954599, 120954755, 120948138, 120955198, 120948893, 120949183, 120949990, 120951035, 120957987.
3) beta-D-Glucuronoside => D-Glucuronate. H2O + beta-D-Glucuronoside <=> D-Glucuronate + Alcohol (R01478, EC 3.2.1.31). Catalysed by beta-glucuronidase: 120956713.
4) D-Glucuronate <=> L-Gulonate. L-Gulonate + NADP+ <=> D-Glucuronate + NADPH + H+ (R01481, EC 1.1.1.2). Catalysed by alcohol dehydrogenase (NADP+): 120948838.
5) L-Gulonate <=> 3-Dehydro-L-gulonate. L-Gulonate + NAD+ <=> 3-Dehydro-L-gulonate + NADH + H+ (R02640, EC 1.1.1.45). Catalysed by L-gulonate 3-dehydrogenase: Had1 (120948141).
6) 3-Dehydro-L-gulonate <=> L-Xylulose. Reaction R01905. No gene is listed for this step.
7) L-Xylulose <=> Xylitol. Xylitol + NADP+ <=> L-Xylulose + NADPH + H+ (R01904, EC 1.1.1.10). Catalysed by L-xylulose reductase: 120956426.
8) Xylitol <=> D-Xylulose. Xylitol + NAD+ <=> D-Xylulose + NADH + H+ (R01896, EC 1.1.1.14). Catalysed by L-iditol 2-dehydrogenase: 120952991, 120961541, 120951025, 120951026.
9) D-Xylulose <=> D-Xylulose 5-phosphate. ATP + D-Xylulose <=> ADP + D-Xylulose 5-phosphate (R01639, EC 2.7.1.17). Catalysed by xylulokinase: 120951783.

Further reactions
D-Glucose 1-phosphate => UDP-glucose. UTP + D-Glucose 1-phosphate <=> Diphosphate + UDP-glucose (R00289, EC 2.7.7.9). Catalysed by UTP--glucose-1-phosphate uridylyltransferase: UGP (120951633).
Xylitol <=> D-Xylose. Xylitol + NADP+ <=> D-Xylose + NADPH + H+ (R01431, EC 1.1.1.21). Catalysed by aldehyde reductase: 120959702, 120954657, 120954982, 120955027, 120955028, 120955029, 120955030.
D-Xylose => D-Xylonolactone. D-Xylose + NADP+ <=> D-Xylonolactone + NADPH + H+ (R01430, EC 1.1.1.179). Catalysed by dihydrodiol dehydrogenase / D-xylose 1-dehydrogenase (NADP): 120958717, 120955603.
D-Ribulose 5-phosphate <=> D-Xylulose 5-phosphate (R01529, EC 5.1.3.1). Catalysed by ribulose-phosphate 3-epimerase: Rpe (120951134).
D-Ribulose <=> D-Ribulose 5-phosphate. ATP + D-Ribulose <=> ADP + D-Ribulose 5-phosphate (R01526, EC 2.7.1.47). Catalysed by D-ribulokinase: 120953878.
L-Arabitol <=> L-Arabinose. L-Arabitol + NAD+ <=> L-Arabinose + NADH + H+ (R01758, EC 1.1.1.21). Catalysed by aldehyde reductase: 120959702, 120954657, 120954982, 120955027, 120955028, 120955029, 120955030.
L-Arabitol <=> L-Arabinose. L-Arabitol + NADP+ <=> L-Arabinose + NADPH + H+ (R01759, EC 1.1.1.21). Catalysed by aldehyde reductase: 120959702, 120954657, 120954982, 120955027, 120955028, 120955029, 120955030.

Compounds on the reference map, across all species
Pyruvate; 2-Oxoglutarate; UDP-glucose; D-Glucose 1-phosphate; Glycerone phosphate; Glycerol; UDP-glucuronate; D-Xylose; D-Glucuronate; D-Ribulose 5-phosphate; 2-Dehydro-3-deoxy-D-gluconate; D-Arabinose; D-Xylulose 5-phosphate; L-Arabinose; Glycolaldehyde; D-Ribulose; D-Xylulose; L-Xylulose; D-Galacturonate; Xylitol; 2,5-Dioxopentanoate; Pectate; Ribitol; D-Lyxose; D-Xylonate; L-Ribulose; D-Mannonate; L-Arabitol; D-Tagaturonate; 3-Dehydro-L-gulonate; Pectin; CDP-ribitol; L-Gulonate; D-Altronate; D-Fructuronate; D-Ribitol 5-phosphate; L-Ribulose 5-phosphate; L-Lyxose; D-Arabitol; D-Xylonolactone; Digalacturonate; L-Glyceraldehyde; D-Xylono-1,4-lactone; beta-D-Glucuronoside; L-Xylulose 5-phosphate; 2-Dehydro-3-deoxy-D-xylonate; 5-Dehydro-4-deoxy-D-glucuronate; (4S)-4,6-Dihydroxy-2,5-dioxohexanoate; (4R,5S)-4,5,6-Trihydroxy-2,3-dioxohexanoate; D-Glucuronate 1-phosphate; L-Xylonate; L-Lyxonate; 4-(4-Deoxy-alpha-D-gluc-4-enuronosyl)-D-galacturonate; L-Xylulose 1-phosphate; 3-Dehydro-L-gulonate 6-phosphate; L-Galactonate; 2-Dehydro-3-deoxy-L-galactonate; D-Ribulose 1-phosphate; 4-Deoxy-L-threo-hex-4-enopyranuronate

Modules complete in this genome
Glucuronate pathway (uronate pathway) (M00014)

Related pathways
Glycolysis / Gluconeogenesis; Citrate cycle (TCA cycle); Pentose phosphate pathway; Galactose metabolism; Ascorbate and aldarate metabolism; Starch and sucrose metabolism; Amino sugar and nucleotide sugar metabolism; Glycerolipid metabolism; Inositol phosphate metabolism; Riboflavin metabolism
